# Protein modification > phosphorylation > TKL protein kinase superfamily > protein kinase (LysM)

Organism: Chenopodium quinoa
Source: MapMan bin assignment (PLAZA 5.0)

Genes assigned to this bin (22):
- LOC110689697 (serine/threonine receptor-like kinase NFP)
- LOC110705410 (chitin elicitor receptor kinase 1-like)
- LOC110689694 (serine/threonine receptor-like kinase NFP)
- AUR62008845
- AUR62008026
- AUR62022651
- AUR62003207
- LOC110730936 (protein LYK5-like)
- AUR62008808
- AUR62033195
- LOC110686228 (lysM domain receptor-like kinase 4)
- LOC110686225 (lysM domain receptor-like kinase 4)
- AUR62022212
- LOC110689914 (protein LYK2-like)
- LOC110729873 (lysM domain receptor-like kinase 3)
- AUR62025430
- LOC110699161 (protein LYK5-like)
- AUR62008027
- AUR62003206
- LOC110712287 (protein LYK5-like)
- AUR62003208
- LOC110728030 (serine/threonine receptor-like kinase NFP)

Identifier: 18.4.1.21
Parent bin: Protein modification > phosphorylation > TKL protein kinase superfamily
